Protein homeostasis > ubiquitin-proteasome system > membrane-associated protein degradation > CDC48-NPL4-UFD1 chaperone complex > component NPL4
Anthoceros agrestis, MapMan bin assignment (PLAZA 5.0)

Identifier: 19.2.4.1.3
Parent bin: Protein homeostasis > ubiquitin-proteasome system > membrane-associated protein degradation > CDC48-NPL4-UFD1 chaperone complex

Genes assigned to this bin (1):
- AagrBONN_evm.TU.Sc2ySwM_228.2306
